A KEGG organism pathway
Organism: Mycobacterium shinjukuense (Prokaryotes > Bacteria > Actinomycetota > Mycobacterium)
The steps and any description are KEGG's general ones. This genome's genes are matched to them by orthology.

## Reaction sequence 1 (genes listed for only part of it)
1) D-Glyceraldehyde 3-phosphate + Pyruvate <=> 1-Deoxy-D-xylulose 5-phosphate. Pyruvate + D-Glyceraldehyde 3-phosphate <=> 1-Deoxy-D-xylulose 5-phosphate + CO2 (R05636, EC 2.2.1.7). Catalysed by 1-deoxy-D-xylulose-5-phosphate synthase: dxs2 (MSHI_06110), dxs (MSHI_20380).
2) 1-Deoxy-D-xylulose 5-phosphate => 2-C-Methyl-D-erythritol 4-phosphate. 2-C-Methyl-D-erythritol 4-phosphate + NADP+ <=> 1-Deoxy-D-xylulose 5-phosphate + NADPH + H+ (R05688, EC 1.1.1.267). Catalysed by 1-deoxy-D-xylulose-5-phosphate reductoisomerase: dxr (MSHI_22260).
3) 2-C-Methyl-D-erythritol 4-phosphate => 4-(Cytidine 5'-diphospho)-2-C-methyl-D-erythritol. 2-C-Methyl-D-erythritol 4-phosphate + CTP <=> 4-(Cytidine 5'-diphospho)-2-C-methyl-D-erythritol + Diphosphate (R05633, EC 2.7.7.60). Catalysed by 2-C-methyl-D-erythritol 4-phosphate cytidylyltransferase: ispD (MSHI_38410).
4) 4-(Cytidine 5'-diphospho)-2-C-methyl-D-erythritol => 2-Phospho-4-(cytidine 5'-diphospho)-2-C-methyl-D-erythritol. 4-(Cytidine 5'-diphospho)-2-C-methyl-D-erythritol + ATP <=> 2-Phospho-4-(cytidine 5'-diphospho)-2-C-methyl-D-erythritol + ADP (R05634, EC 2.7.1.148). Catalysed by 4-diphosphocytidyl-2-C-methyl-D-erythritol kinase: ispE (MSHI_02100).
5) 2-Phospho-4-(cytidine 5'-diphospho)-2-C-methyl-D-erythritol => 2-C-Methyl-D-erythritol 2,4-cyclodiphosphate. 2-Phospho-4-(cytidine 5'-diphospho)-2-C-methyl-D-erythritol <=> 2-C-Methyl-D-erythritol 2,4-cyclodiphosphate + CMP (R05637, EC 4.6.1.12). Catalysed by 2-C-methyl-D-erythritol 2,4-cyclodiphosphate synthase: ispF (MSHI_38420).
6) 2-C-Methyl-D-erythritol 2,4-cyclodiphosphate => 1-Hydroxy-2-methyl-2-butenyl 4-diphosphate. 2-C-Methyl-D-erythritol 2,4-cyclodiphosphate + 2 Reduced ferredoxin <=> 1-Hydroxy-2-methyl-2-butenyl 4-diphosphate + H2O + 2 Oxidized ferredoxin (R08689, EC 1.17.7.1). Catalysed by (E)-4-hydroxy-3-methylbut-2-enyl-diphosphate synthase: ispG (MSHI_22240). Alternatively: 1-Hydroxy-2-methyl-2-butenyl 4-diphosphate + H2O + Oxidized flavodoxin <=> 2-C-Methyl-D-erythritol 2,4-cyclodiphosphate + Reduced flavodoxin (R10859, EC 1.17.7.3). Catalysed by (E)-4-hydroxy-3-methylbut-2-enyl-diphosphate synthase: ispG.
7) 1-Hydroxy-2-methyl-2-butenyl 4-diphosphate => Isopentenyl diphosphate. 1-Hydroxy-2-methyl-2-butenyl 4-diphosphate + 2 Reduced ferredoxin + 2 H+ <=> Isopentenyl diphosphate + 2 Oxidized ferredoxin + H2O (R05884, EC 1.17.7.4). Catalysed by 4-hydroxy-3-methylbut-2-en-1-yl diphosphate reductase: ispH1 (MSHI_03120), ispH2 (MSHI_06100).
8) Isopentenyl diphosphate <=> Dimethylallyl diphosphate. Reaction R01123. No gene is listed for this step.

## Reaction sequence 2
1) Dimethylallyl diphosphate + Isopentenyl diphosphate => Geranyl diphosphate. Dimethylallyl diphosphate + Isopentenyl diphosphate <=> Diphosphate + Geranyl diphosphate (R01658, EC 2.5.1.1). Catalysed by geranylgeranyl diphosphate synthase, type I: idsB (MSHI_06090), idsA2 (MSHI_11000).
2) Geranyl diphosphate + Isopentenyl diphosphate => trans,trans-Farnesyl diphosphate. Geranyl diphosphate + Isopentenyl diphosphate <=> Diphosphate + trans,trans-Farnesyl diphosphate (R02003, EC 2.5.1.10). Catalysed by geranylgeranyl diphosphate synthase, type I: idsB, idsA2.
3) trans,trans-Farnesyl diphosphate + Isopentenyl diphosphate => Geranylgeranyl diphosphate. trans,trans-Farnesyl diphosphate + Isopentenyl diphosphate <=> Diphosphate + Geranylgeranyl diphosphate (R02061, EC 2.5.1.29). Catalysed by geranylgeranyl diphosphate synthase, type I: idsB, idsA2.

## Further reactions
* Acetyl-CoA <=> Acetoacetyl-CoA. 2 Acetyl-CoA <=> CoA + Acetoacetyl-CoA (R00238, EC 2.3.1.9). Catalysed by acetyl-CoA C-acetyltransferase: MSHI_00820, fadA3 (MSHI_02750), fadA4 (MSHI_05450), MSHI_13360, fadA2 (MSHI_32340), ltp3 (MSHI_39170), fadA (MSHI_40970).
* Geranyl diphosphate + Isopentenyl diphosphate => 2-cis,6-trans-Farnesyl diphosphate. Geranyl diphosphate + Isopentenyl diphosphate <=> 2-cis,6-trans-Farnesyl diphosphate + Diphosphate (R08528, EC 2.5.1.68). Catalysed by short-chain Z-isoprenyl diphosphate synthase: MSHI_02870.
* 2-cis,6-trans-Farnesyl diphosphate => trans,octacis-Decaprenyl diphosphate. 2-cis,6-trans-Farnesyl diphosphate + 7 Isopentenyl diphosphate <=> trans,octacis-Decaprenyl diphosphate + 7 Diphosphate (R09244, EC 2.5.1.86). Catalysed by trans,polycis-decaprenyl diphosphate synthase: uppS (MSHI_08440).
* 1-Hydroxy-2-methyl-2-butenyl 4-diphosphate => Dimethylallyl diphosphate. Dimethylallyl diphosphate + 2 Oxidized ferredoxin + H2O <=> 1-Hydroxy-2-methyl-2-butenyl 4-diphosphate + 2 Reduced ferredoxin + 2 H+ (R08210, EC 1.17.7.4). Catalysed by 4-hydroxy-3-methylbut-2-en-1-yl diphosphate reductase: ispH1, ispH2.

The pathway described above: Terpenoid backbone biosynthesis - Mycobacterium shinjukuense
KEGG pathway mshj00900
Class: Metabolism > Metabolism of terpenoids and polyketides
